Organism: Homo sapiens

Components:
- NR2F6 (Nuclear receptor subfamily 2 group F member 6, UniProt P10588)
- ETFBKMT (Electron transfer flavoprotein beta subunit lysine methyltransferase, UniProt Q8IXQ9)

hu.MAP: huMAP3_05552.1
Evidence: machine learning method evidence used in automatic assertion (ECO:0008004)

Complex: Predicted complex ETFBKMT-NR2F6
Complex Portal accession: CPX-20450